# Nutrient uptake > sulfur assimilation > sulfate assimilation > ATP sulfurylase (APS)

Organism: Chlamydomonas reinhardtii
Source: MapMan bin assignment (PLAZA 5.0)

Genes assigned to this bin (2):
- CHLRE_02g107450v5 (uncharacterized protein)
- CHLRE_03g203850v5 (uncharacterized protein)

Identifier: 25.2.1.1
Parent bin: Nutrient uptake > sulfur assimilation > sulfate assimilation
